Tetrahydrofolylpolyglutamate biosynthesis in Aspergillus turcosus

Class: Cofactor biosynthesis. Proteins placed by automatic annotation (unreviewed entries).

Member: tetrahydrofolate synthase (EC 6.3.2.17). Genes: CFD26_100414 (A0A397GF43), CFD26_106794 (A0A397IIS9)
  (6S)-5,6,7,8-tetrahydrofolyl-(gamma-L-Glu)(n) + L-glutamate + ATP = (6S)-5,6,7,8-tetrahydrofolyl-(gamma-L-Glu)(n+1) + ADP + phosphate + H(+) [RHEA:10580]
Member: dihydrofolate synthase (EC 6.3.2.12). Genes: CFD26_108452 (A0A229XMF2)
  7,8-dihydropteroate + L-glutamate + ATP = 7,8-dihydrofolate + ADP + phosphate + H(+) [RHEA:23584]
